Nutrient uptake > nitrogen assimilation > ammonium assimilation
Medicago truncatula, MapMan bin assignment (PLAZA 5.0)

Identifier: 25.1.4
Parent bin: Nutrient uptake > nitrogen assimilation
Child terms with annotated genes: Nutrient uptake > nitrogen assimilation > ammonium assimilation > glutamine synthetase activities (5); Nutrient uptake > nitrogen assimilation > ammonium assimilation > glutamate synthase activities (2)

Nutrient uptake > nitrogen assimilation > ammonium assimilation > glutamine synthetase activities (5):
- Medtr6g071070
- Medtr5g077950
- Medtr2g021242
- Medtr2g021255
- Medtr3g065250

Nutrient uptake > nitrogen assimilation > ammonium assimilation > glutamate synthase activities (2):
Medtr1g027020 Medtr7g089970
